(R)-pantothenate biosynthesis in Sulfoacidibacillus thermotolerans

Class: Cofactor biosynthesis. Proteins placed by automatic annotation (unreviewed entries).

Sub-pathway: (R)-pantoate from 3-methyl-2-oxobutanoate
Step 1 of 2: 3-methyl-2-oxobutanoate hydroxymethyltransferase (EC 2.1.2.11). Genes: panB (BM613_10505, A0A2U3D743)
  (6R)-5,10-methylene-5,6,7,8-tetrahydrofolate + 3-methyl-2-oxobutanoate + H2O = 2-dehydropantoate + (6S)-5,6,7,8-tetrahydrofolate [RHEA:11824]

Sub-pathway: beta-alanine from L-aspartate
Step 1 of 1: aspartate 1-decarboxylase (EC 4.1.1.11). Genes: panD (BM613_05695, A0A2U3D9F0), panD (BM613_03450, A0A2U3DAJ1)
  L-aspartate + H(+) = beta-alanine + CO2 [RHEA:19497]

Sub-pathway: (R)-pantothenate from (R)-pantoate and beta-alanine
Step 1 of 1: pantoate--beta-alanine ligase (AMP-forming) (EC 6.3.2.1). Genes: panC (BM613_10510, A0A2U3D742)
  (R)-pantoate + beta-alanine + ATP = (R)-pantothenate + AMP + diphosphate + H(+) [RHEA:10912]
